IMP biosynthesis via salvage pathway in Neoluteolibacter luteus

Class: Purine metabolism. Proteins placed by automatic annotation (unreviewed entries).

Sub-pathway: IMP from hypoxanthine
Step 1 of 1: hypoxanthine phosphoribosyltransferase (EC 2.4.2.8). Genes: hpt (HHL09_22685, A0A858RPC5)
  IMP + diphosphate = hypoxanthine + 5-phospho-alpha-D-ribose 1-diphosphate [RHEA:17973]
  GMP + diphosphate = guanine + 5-phospho-alpha-D-ribose 1-diphosphate [RHEA:25424]
